EMBL GEMs Mycobacterium malmesburyense WCM 7299: Membrane bioenergetics
Organism: Mycobacterium malmesburyense WCM 7299
3 reactions and 1 gene.
The model file names no subsystems; reactions are grouped by the subsystem or pathway that their identifiers have in BiGG, VMH, KEGG or MetaCyc, so a group may be only a fragment of its pathway.

1. FMN reductase  NADPH dependent (FMNRy)
   FMN + H+ + NADPH → NADP+ + Flavin mononucleotide reduced  (cytosol)

2. Menaquinol oxidase  71 protons (CYTB_B2)
   2 H+ [cytosol] + 0.5 O2 [cytosol] + Menaquinol 7 [cytosol] → H2O [cytosol] + 2 H+ [extracellular space] + Menaquinone 7 [cytosol]

3. NADH dehydrogenase  Menaquinone 7  no proton (NADH4)
   H+ + NADH + Menaquinone 7 → NAD+ + Menaquinol 7  (cytosol)
   Genes: WP_090338620.1